Organism: Oryza brachyantha
Source: MapMan bin assignment (PLAZA 5.0)

Genes assigned to this bin (1):
- OB01G47430

MapMan bin: DNA damage response > homologous recombination repair (HR) > single-strand annealing (SSA) pathway > protein factor (XRCC2)
Identifier: 14.3.8.3
Parent bin: DNA damage response > homologous recombination repair (HR) > single-strand annealing (SSA) pathway
